FMN biosynthesis in Campylobacter hyointestinalis subsp. hyointestinalis

Class: Cofactor biosynthesis. Proteins placed by automatic annotation (unreviewed entries).

Sub-pathway: FMN from riboflavin (ATP route)
Step 1 of 1: riboflavin kinase (EC 2.7.1.26); FAD synthase (EC 2.7.7.2). Genes: ribF (ERS686654_00525, A0A2S5J9V2)
  riboflavin + ATP = FMN + ADP + H(+) [RHEA:14357]
  FMN + ATP + H(+) = FAD + diphosphate [RHEA:17237]
